A KEGG organism pathway
Organism: Scleropages formosus (Asian bonytongue) (Eukaryotes > Animals > Fishes > other Teleostei)
Derived from the reference map by orthology, which does not show that the pathway is active here.

Reaction sequence 1:
Step 1: Phosphatidylethanolamine => Phosphatidyl-N-methylethanolamine. S-Adenosyl-L-methionine + Phosphatidylethanolamine <=> S-Adenosyl-L-homocysteine + Phosphatidyl-N-methylethanolamine (R02056, EC 2.1.1.17). Catalysed by phosphatidylethanolamine/phosphatidyl-N-methylethanolamine N-methyltransferase: pemt (108930166).
Step 2: Phosphatidyl-N-methylethanolamine => Phosphatidyl-N-dimethylethanolamine. S-Adenosyl-L-methionine + Phosphatidyl-N-methylethanolamine <=> S-Adenosyl-L-homocysteine + Phosphatidyl-N-dimethylethanolamine (R03424, EC 2.1.1.71). Catalysed by phosphatidylethanolamine/phosphatidyl-N-methylethanolamine N-methyltransferase: pemt.
Step 3: Phosphatidyl-N-dimethylethanolamine => Phosphatidylcholine. S-Adenosyl-L-methionine + Phosphatidyl-N-dimethylethanolamine <=> S-Adenosyl-L-homocysteine + Phosphatidylcholine (R01320, EC 2.1.1.71). Catalysed by phosphatidylethanolamine/phosphatidyl-N-methylethanolamine N-methyltransferase: pemt.

Reaction sequence 2:
Step 1: Ethanolamine => Ethanolamine phosphate. ATP + Ethanolamine <=> ADP + Ethanolamine phosphate (R01468, EC 2.7.1.82). Catalysed by ethanolamine kinase: etnk1 (108931589), 108934618, etnk2 (108938251).
Step 2: Ethanolamine phosphate => CDP-ethanolamine. CTP + Ethanolamine phosphate <=> Diphosphate + CDP-ethanolamine (R02038, EC 2.7.7.14). Catalysed by ethanolamine-phosphate cytidylyltransferase: pcyt2 (108930278), 108940747.
Step 3: CDP-ethanolamine => Phosphatidylethanolamine. CDP-ethanolamine + 1,2-Diacyl-sn-glycerol <=> CMP + Phosphatidylethanolamine (R02057, EC 2.7.8.1). Catalysed by ethanolaminephosphotransferase: selenoi (108929337); choline/ethanolamine phosphotransferase: 108931187.

Reaction sequence 3 (genes listed for only part of it):
Step 1: Choline => Choline phosphate. Reaction R01021. No gene is listed for this step.
Step 2: Choline phosphate => CDP-choline. CTP + Choline phosphate <=> Diphosphate + CDP-choline (R01890, EC 2.7.7.15). Catalysed by choline-phosphate cytidylyltransferase: 108923778.
Step 3: CDP-choline => Phosphatidylcholine. CDP-choline + 1,2-Diacyl-sn-glycerol <=> CMP + Phosphatidylcholine (R01321, EC 2.7.8.2). Catalysed by diacylglycerol cholinephosphotransferase: chpt1 (108931393), 108942231; choline/ethanolamine phosphotransferase: 108931187.

Further reactions:
- Phosphatidylserine => Phosphatidylethanolamine. Phosphatidylserine <=> Phosphatidylethanolamine + CO2 (R02055, EC 4.1.1.65). Catalysed by phosphatidylserine decarboxylase: pisd (108929918).
- Choline => Acetylcholine. Acetyl-CoA + Choline <=> CoA + Acetylcholine (R01023, EC 2.3.1.6). Catalysed by choline O-acetyltransferase: chata (108939585).
- Acetylcholine => Choline. Acetylcholine + H2O <=> Choline + Acetate (R01026, EC 3.1.1.7). Catalysed by acetylcholinesterase: ache (108922841).
- Choline phosphate => Choline. Choline phosphate + H2O <=> Choline + Orthophosphate (R06871, EC 3.1.3.75). Catalysed by phosphoethanolamine/phosphocholine phosphatase: 108919065.
- Phosphatidylcholine => Phosphatidate. Phosphatidylcholine + H2O <=> Phosphatidate + Choline (R01310, EC 3.1.4.4). Catalysed by phospholipase D1/2: pld2 (108920359), 108927722, 108935154; phospholipase D3/4: pld4 (108919518), pld3 (108928678).
- Phosphatidate => 1,2-Diacyl-sn-glycerol. Phosphatidate + H2O <=> 1,2-Diacyl-sn-glycerol + Orthophosphate (R02239, EC 3.1.3.4). Catalysed by phospholipid phosphatase: plpp1a (108925052), plpp1b (108938114); phosphatidate phosphatase LPIN: lpin1a (108923706), lpin1 (108924091), 108937562; diacylglycerol diphosphate phosphatase / phosphatidate phosphatase: plpp4 (108925806), plpp5 (108940306).
- 1,2-Diacyl-sn-glycerol => Phosphatidate. ATP + 1,2-Diacyl-sn-glycerol <=> ADP + Phosphatidate (R02240, EC 2.7.1.107). Catalysed by diacylglycerol kinase (ATP): dgki (108920889), 108922960, dgkaa (108939367).
- Phosphatidylcholine => 1-Acyl-sn-glycero-3-phosphocholine. Phosphatidylcholine + H2O <=> 1-Acyl-sn-glycero-3-phosphocholine + Fatty acid (R01315, EC 3.1.1.4). Catalysed by secretory phospholipase A2: pla2g1b (108921904), proca1 (108922380), pla2g12a (108924566), pla2g12b (108925861), 108926741, pla2g10 (108929587), 108932832, pla2g3 (108933172), 108940438, 114910260; phospholipase B1, membrane-associated: 108929197, plb1 (108940711); cytosolic phospholipase A2: 108927995, 108927996, pla2g4aa (108935146), 108937528, pla2g4f.1 (108942720), 114909784, 114909785, 114909787, 114910935, 114910936, 114910937; calcium-independent phospholipase A2: pla2g6 (108938845); HRAS-like suppressor 3: plaat1l (108921629).
- 1-Acyl-sn-glycero-3-phosphocholine => Phosphatidylcholine. Acyl-CoA + 1-Acyl-sn-glycero-3-phosphocholine <=> CoA + Phosphatidylcholine (R01318, EC 2.3.1.23). Catalysed by lysophosphatidylcholine acyltransferase / lyso-PAF acetyltransferase: lpcat1 (108919238), lpcat2 (108928303), 108940486; lysophospholipid acyltransferase: lpcat4 (108930628), 114911922; lysophospholipid acyltransferase 5: lpcat3 (108922088).
- Phosphatidylcholine => 2-Acyl-sn-glycero-3-phosphocholine. Phosphatidylcholine + H2O <=> 2-Acyl-sn-glycero-3-phosphocholine + Fatty acid (R01316, EC 3.1.1.32). Catalysed by HRAS-like suppressor 3: plaat1l.
- Phosphatidylcholine => 1-Acyl-sn-glycero-3-phosphocholine. Phosphatidylcholine + Sterol <=> 1-Acyl-sn-glycero-3-phosphocholine + Steryl ester (R02114, EC 2.3.1.43). Catalysed by lecithin-cholesterol acyltransferase: lcat (108926635).
- 1-Acyl-sn-glycero-3-phosphocholine => sn-Glycero-3-phosphocholine. 1-Acyl-sn-glycero-3-phosphocholine + H2O <=> sn-Glycero-3-phosphocholine + Fatty acid (R02746, EC 3.1.1.5). Catalysed by lysophospholipase I: lypla1 (108931929); lysophospholipase III: pla2g15 (108926632); phospholipase B1, membrane-associated: 108929197, plb1; lysophospholipid hydrolase: 108922691, pnpla6 (108930266), pnpla7b (108937966).
- sn-Glycero-3-phosphocholine => sn-Glycerol 3-phosphate + Choline. sn-Glycero-3-phosphocholine + H2O <=> Choline + sn-Glycerol 3-phosphate (R01030, EC 3.1.4.2). Catalysed by glycerophosphocholine phosphodiesterase GPCPD1: gpcpd1 (108929397).
- Glycerone phosphate => Acylglycerone phosphate. Acyl-CoA + Glycerone phosphate <=> CoA + Acylglycerone phosphate (R01013, EC 2.3.1.42). Catalysed by glyceronephosphate O-acyltransferase: gnpat2 (108923986), gnpat (108928536).
- 1-Acyl-sn-glycerol 3-phosphate => Phosphatidate. Phosphatidate + CoA <=> 1-Acyl-sn-glycerol 3-phosphate + Acyl-CoA (R02241, EC 2.3.1.51). Catalysed by lysophosphatidate acyltransferase: agpat2 (108925110), 108938569; lysocardiolipin and lysophospholipid acyltransferase: lclat1 (108940557); lysophospholipid acyltransferase 1/2: mboat2a (108922864), mboat2b (108929365), mboat1 (108940722); lysophosphatidic acid acyltransferase / lysophosphatidylinositol acyltransferase: agpat3 (108926917), agpat4 (108942743); lysophosphatidiate acyltransferase: agpat5 (108932683).
- sn-Glycerol 3-phosphate <=> Glycerone phosphate. sn-Glycerol 3-phosphate + FAD <=> Glycerone phosphate + FADH2 (R00848, EC 1.1.5.3). Catalysed by glycerol-3-phosphate dehydrogenase: gpd2 (108927961), 108929020.
- sn-Glycerol 3-phosphate => 1-Acyl-sn-glycerol 3-phosphate. sn-Glycerol 3-phosphate + Acyl-CoA <=> 1-Acyl-sn-glycerol 3-phosphate + CoA (R00851, EC 2.3.1.15). Catalysed by glycerol-3-phosphate O-acyltransferase 1/2: gpat2 (108940301), gpam (108940461); glycerol-3-phosphate O-acyltransferase 3/4: gpat4 (108923630), gpat4 (108929533), gpat3 (108932082).
- Phosphatidylcholine => Phosphatidylserine. Phosphatidylcholine + L-Serine <=> Phosphatidylserine + Choline (R07377). Catalysed by phosphatidylserine synthase 1: ptdss1 (108933418).
- Phosphatidylserine => 2-Acyl-sn-glycero-3-phosphoserine. Phosphatidylserine + H2O <=> 2-Acyl-sn-glycero-3-phosphoserine + Fatty acid (R04034, EC 3.1.1.111, 3.1.1.32). Catalysed by phosphatidylserine sn-1 acylhydrolase: pla1a (108926931); HRAS-like suppressor 3: plaat1l.
- 2-Acyl-sn-glycero-3-phosphocholine => sn-Glycero-3-phosphocholine. 2-Acyl-sn-glycero-3-phosphocholine + H2O <=> sn-Glycero-3-phosphocholine + Fatty acid (R02747, EC 3.1.1.5). Catalysed by lysophospholipase II: lypla2 (108931870); phospholipase B1, membrane-associated: 108929197, plb1; lysophospholipid hydrolase: 108922691, pnpla6, pnpla7b.
- Phosphatidylethanolamine => Phosphatidate. Phosphatidylethanolamine + H2O <=> Ethanolamine + Phosphatidate (R02051, EC 3.1.4.4). Catalysed by phospholipase D1/2: pld2, 108927722, 108935154; phospholipase D3/4: pld4, pld3.
- Phosphatidylethanolamine => Ethanolamine phosphate + 1,2-Diacyl-sn-glycerol. Phosphatidylethanolamine + H2O <=> 1,2-Diacyl-sn-glycerol + Ethanolamine phosphate (R02052, EC 3.1.4.62). Catalysed by ceramide phosphoethanolamine synthase / phosphatidylethanolamine phospholipase C: samd8b (108939647), 108942700, 114911058.
- Ethanolamine phosphate => Acetaldehyde. Ethanolamine phosphate + H2O <=> Acetaldehyde + Ammonia + Orthophosphate (R00748, EC 4.2.3.2). Catalysed by ethanolamine-phosphate phospho-lyase: etnppl (108927834).
- Ethanolamine phosphate => N-Methylethanolamine phosphate. S-Adenosyl-L-methionine + Ethanolamine phosphate <=> S-Adenosyl-L-homocysteine + N-Methylethanolamine phosphate (R02037, EC 2.1.1.103). Catalysed by phosphoethanolamine N-methyltransferase: pmt (108923708).
- N-Methylethanolamine phosphate => Phosphodimethylethanolamine. S-Adenosyl-L-methionine + N-Methylethanolamine phosphate <=> S-Adenosyl-L-homocysteine + Phosphodimethylethanolamine (R06868, EC 2.1.1.103). Catalysed by phosphoethanolamine N-methyltransferase: pmt.
- Phosphodimethylethanolamine => Choline phosphate. S-Adenosyl-L-methionine + Phosphodimethylethanolamine <=> S-Adenosyl-L-homocysteine + Choline phosphate (R06869, EC 2.1.1.103). Catalysed by phosphoethanolamine N-methyltransferase: pmt.
- Ethanolamine phosphate => Ethanolamine. Ethanolamine phosphate + H2O <=> Ethanolamine + Orthophosphate (R06870, EC 3.1.3.75). Catalysed by phosphoethanolamine/phosphocholine phosphatase: 108919065.
- Phosphatidylethanolamine => 1-Acyl-sn-glycero-3-phosphoethanolamine. Phosphatidylethanolamine + H2O <=> 1-Acyl-sn-glycero-3-phosphoethanolamine + Fatty acid (R02053, EC 3.1.1.4). Catalysed by secretory phospholipase A2: pla2g1b, proca1, pla2g12a, pla2g12b, 108926741, pla2g10, 108932832, pla2g3, 108940438, 114910260; phospholipase B1, membrane-associated: 108929197, plb1; cytosolic phospholipase A2: 108927995, 108927996, pla2g4aa, 108937528, pla2g4f.1, 114909784, 114909785, 114909787, 114910935, 114910936, 114910937; calcium-independent phospholipase A2: pla2g6; HRAS-like suppressor 3: plaat1l.
- 1-Acyl-sn-glycero-3-phosphoethanolamine => sn-Glycero-3-phosphoethanolamine. 1-Acyl-sn-glycero-3-phosphoethanolamine + H2O <=> Fatty acid + sn-Glycero-3-phosphoethanolamine (R03416, EC 3.1.1.5). Catalysed by lysophospholipase I: lypla1; phospholipase B1, membrane-associated: 108929197, plb1; lysophospholipid hydrolase: 108922691, pnpla6, pnpla7b.
- sn-Glycero-3-phosphoethanolamine => Ethanolamine + sn-Glycerol 3-phosphate. sn-Glycero-3-phosphoethanolamine + H2O <=> Ethanolamine + sn-Glycerol 3-phosphate (R01470, EC 3.1.4.2). Catalysed by glycerophosphocholine phosphodiesterase GPCPD1: gpcpd1.
- 1-Acyl-sn-glycero-3-phosphoethanolamine => Phosphatidylethanolamine. Phosphatidylethanolamine + CoA <=> 1-Acyl-sn-glycero-3-phosphoethanolamine + Acyl-CoA (R04480, EC 2.3.1.23). Catalysed by lysophospholipid acyltransferase: lpcat4, 114911922; lysophospholipid acyltransferase 5: lpcat3; lysophospholipid acyltransferase 1/2: mboat2a, mboat2b, mboat1.
- Phosphatidylethanolamine => 2-Acyl-sn-glycero-3-phosphoethanolamine. Phosphatidylethanolamine + H2O <=> 2-Acyl-sn-glycero-3-phosphoethanolamine + Fatty acid (R02054, EC 3.1.1.32). Catalysed by HRAS-like suppressor 3: plaat1l.
- 2-Acyl-sn-glycero-3-phosphoethanolamine => sn-Glycero-3-phosphoethanolamine. 2-Acyl-sn-glycero-3-phosphoethanolamine + H2O <=> Fatty acid + sn-Glycero-3-phosphoethanolamine (R03417, EC 3.1.1.5). Catalysed by lysophospholipase II: lypla2; phospholipase B1, membrane-associated: 108929197, plb1; lysophospholipid hydrolase: 108922691, pnpla6, pnpla7b.
- Phosphatidylethanolamine => Phosphatidylserine. Phosphatidylethanolamine + L-Serine <=> Phosphatidylserine + Ethanolamine (R07376, EC 2.7.8.29). Catalysed by phosphatidylserine synthase 2: ptdss2 (108942184).
- CDP-diacylglycerol => Phosphatidylglycerophosphate. CDP-diacylglycerol + sn-Glycerol 3-phosphate <=> CMP + Phosphatidylglycerophosphate (R01801, EC 2.7.8.5). Catalysed by CDP-diacylglycerol---glycerol-3-phosphate 3-phosphatidyltransferase: pgs1 (108924709).
- CDP-diacylglycerol + Phosphatidylglycerol => Cardiolipin. Phosphatidylglycerol + CDP-diacylglycerol <=> Cardiolipin + CMP (R02030, EC 2.7.8.41). Catalysed by cardiolipin synthase (CMP-forming): crls1 (108942759).
- Monolysocardiolipin => Cardiolipin. Acyl-CoA + Monolysocardiolipin <=> CoA + Cardiolipin (R09037, EC 2.3.1.-). Catalysed by monolysocardiolipin acyltransferase: tafazzin (108918332); lysocardiolipin and lysophospholipid acyltransferase: lclat1.
- CDP-diacylglycerol => 1-Phosphatidyl-D-myo-inositol. CDP-diacylglycerol + myo-Inositol <=> CMP + 1-Phosphatidyl-D-myo-inositol (R01802, EC 2.7.8.11). Catalysed by CDP-diacylglycerol--inositol 3-phosphatidyltransferase: cdipt (108941678).
- 1-Acylglycerophosphoinositol => 1-Phosphatidyl-D-myo-inositol. Acyl-CoA + 1-Acylglycerophosphoinositol <=> CoA + 1-Phosphatidyl-D-myo-inositol (R09034, EC 2.3.1.-). Catalysed by lysocardiolipin and lysophospholipid acyltransferase: lclat1; lysophospholipid acyltransferase 7: mboat7 (108924024); lysophosphatidic acid acyltransferase / lysophosphatidylinositol acyltransferase: agpat3, agpat4.
- 1-Acyl-sn-glycero-3-phosphoserine => Phosphatidylserine. Acyl-CoA + 1-Acyl-sn-glycero-3-phosphoserine <=> CoA + Phosphatidylserine (R09035, EC 2.3.1.-). Catalysed by lysophospholipid acyltransferase: lpcat4, 114911922; lysophospholipid acyltransferase 5: lpcat3; lysophospholipid acyltransferase 1/2: mboat2a, mboat2b, mboat1.
- 1-Acyl-sn-glycero-3-phosphoglycerol => Phosphatidylglycerol. Acyl-CoA + 1-Acyl-sn-glycero-3-phosphoglycerol <=> CoA + Phosphatidylglycerol (R09036, EC 2.3.1.-). Catalysed by lysophosphatidylcholine acyltransferase / lyso-PAF acetyltransferase: lpcat1, lpcat2, 108940486; lysophospholipid acyltransferase: lpcat4, 114911922; lysocardiolipin and lysophospholipid acyltransferase: lclat1; lysophosphatidylglycerol acyltransferase 1: lpgat1 (108929112).

The pathway described above: Glycerophospholipid metabolism - Scleropages formosus (Asian bonytongue)
KEGG pathway sfm00564
Class: Metabolism > Lipid metabolism

Modules complete in this genome:
- Phosphatidylcholine (PC) biosynthesis, choline => PC (M00090)
- Phosphatidylcholine (PC) biosynthesis, PE => PC (M00091)
- Phosphatidylethanolamine (PE) biosynthesis, ethanolamine => PE (M00092)
